# Bacterial chemotaxis - Aureispira anguillae
KEGG pathway aup02030
Organism: Aureispira anguillae (Prokaryotes > Bacteria > Bacteroidota > Aureispira)
Derived from the reference map by orthology, which does not show that the pathway is active here.
Only part of this genome's gene assignments is listed here.
Class: Cellular Processes > Cell motility

Chemotaxis is the process by which cells sense chemical gradients in their environment and then move towards more favorable conditions. In chemotaxis, events at the receptors control autophosphorylation of the CheA histidine kinase, and the phosphohistidine is the substrate for the response regulator CheY, which catalyzes the transfer of the phosphoryl group to a conserved aspartate. The resulting CheY-P can interact with the switch mechanism in the motor. This interaction causes a change in behavior, such as in direction or speed of rotation of flagella.

Interactions and regulation (reference wiring, genes placed by orthology):
* AsAng_0004870 [cheA] activates AsAng_0004850 [cheY] and AsAng_0004860 [cheB] by phosphorylation.

Genes:
* AsAng_0004890: protein-glutamate O-methyltransferase CheR [K00575; EC 2.1.1.80]
* AsAng_0004870: chemotaxis protein CheA [K03407; EC 2.7.13.3]
* AsAng_0004860: chemotaxis-specific protein-glutamate methyltransferase CheB [K03412; EC 3.1.1.61, 3.5.1.44]
* AsAng_0004850: response regulator [K03413]
